A KEGG organism pathway
Organism: Acidiferrobacter thiooxydans (Prokaryotes > Bacteria > other Gammaproteobacteria > Acidiferrobacter)
The steps and any description are KEGG's general ones. This genome's genes are matched to them by orthology.
Only part of this genome's gene assignments is listed here.

Genes
- ligA (A9R16_009845): NAD-dependent DNA ligase LigA [K01972; EC 6.5.1.2]
- dnaE (A9R16_006010): DNA polymerase III subunit alpha [K02337; EC 2.7.7.7]
- dnaN (A9R16_000010): DNA polymerase III subunit beta [K02338; EC 2.7.7.7]
- A9R16_004355: DNA polymerase III subunit chi [K02339; EC 2.7.7.7]
- holA (A9R16_013450): DNA polymerase III subunit delta [K02340; EC 2.7.7.7]
- holB (A9R16_008935): DNA polymerase III subunit delta' [K02341; EC 2.7.7.7]
- dnaQ (A9R16_010615): DNA polymerase III subunit epsilon [K02342; EC 2.7.7.7]
- dnaX (A9R16_005875): DNA polymerase III subunit gamma\/tau [K02343; EC 2.7.7.7]
- ssb (A9R16_002900): single-stranded DNA-binding protein [K03111]
- A9R16_007960: single-stranded DNA-binding protein [K03111]
- xseA (A9R16_005640): exodeoxyribonuclease VII large subunit [K03601; EC 3.1.11.6]
- A9R16_012185: exodeoxyribonuclease VII small subunit [K03602; EC 3.1.11.6]
- A9R16_007840: ATP-dependent helicase [K03657; EC 5.6.2.4]
- A9R16_008145: UvrD-helicase domain-containing protein [K03657; EC 5.6.2.4]
- uvrD (A9R16_015300): DNA helicase II [K03657; EC 5.6.2.4]
- A9R16_003305: hypothetical protein [K06223; EC 2.1.1.72]
- A9R16_005500: hypothetical protein [K07456]
- recJ (A9R16_008495): single-stranded-DNA-specific exonuclease RecJ [K07462; EC 3.1.-.-]

This pathway is Mismatch repair - Acidiferrobacter thiooxydans.
KEGG pathway aty03430
Class: Genetic Information Processing > Replication and repair
